Organism: Maudiozyma barnettii. Proteins placed by automatic annotation (unreviewed entries).

Sub-pathway: D-ribose 5-phosphate from D-ribulose 5-phosphate (non-oxidative stage)
Step 1 of 1: ribose-5-phosphate isomerase (EC 5.3.1.6). Genes: KABA2_04S01562 (A0A8H2VEQ8)
  aldehydo-D-ribose 5-phosphate = D-ribulose 5-phosphate [RHEA:14657]

Sub-pathway: D-glyceraldehyde 3-phosphate and beta-D-fructose 6-phosphate from D-ribose 5-phosphate and D-xylulose 5-phosphate (non-oxidative stage)
Step 2 of 3: transaldolase (EC 2.2.1.2). Genes: KABA2_14S00836 (A0A8H2VK71), KABA2_01S16830 (A0A8H2ZGA2)
  D-sedoheptulose 7-phosphate + D-glyceraldehyde 3-phosphate = D-erythrose 4-phosphate + beta-D-fructose 6-phosphate [RHEA:17053]

Sub-pathway: D-ribulose 5-phosphate from D-glucose 6-phosphate (oxidative stage)
Step 1 of 3: glucose-6-phosphate dehydrogenase (NADP(+)) (EC 1.1.1.49); glucose-6-phosphate dehydrogenase [NAD(P)(+)] (EC 1.1.1.363). Genes: KABA2_07S08360 (A0A8H2VID8), KABA2_09S05588 (A0A8H2ZJ13), KABA2_03S06556 (A0A8H2ZJ29)
  D-glucose 6-phosphate + NADP(+) = 6-phospho-D-glucono-1,5-lactone + NADPH + H(+) [RHEA:15841]
Step 3 of 3: phosphogluconate dehydrogenase (NADP(+)-dependent, decarboxylating) (EC 1.1.1.44). Genes: KABA2_08S05588 (A0A8H2ZJQ1)
  6-phospho-D-gluconate + NADP(+) = D-ribulose 5-phosphate + CO2 + NADPH [RHEA:10116]

Sub-pathway: D-xylulose 5-phosphate from D-ribulose 5-phosphate (non-oxidative stage)
Step 1 of 1: ribulose-phosphate 3-epimerase (EC 5.1.3.1). Genes: KABA2_05S09482 (A0A8H2VH41)
  D-ribulose 5-phosphate = D-xylulose 5-phosphate [RHEA:13677]

Pathway: pentose phosphate pathway (carbohydrate degradation) in Maudiozyma barnettii.
